Pathway: RNA degradation - Polymorphospora rubra
KEGG pathway pry03018
Organism: Polymorphospora rubra (Prokaryotes > Bacteria > Actinomycetota > Polymorphospora)
Projected from a reference pathway through KEGG orthologs, so not all of it need apply to this organism.
Class: Genetic Information Processing > Folding, sorting and degradation

The correct processing, quality control and turnover of cellular RNA molecules are critical to many aspects in the expression of genetic information. In eukaryotes, two major pathways of mRNA decay exist and both pathways are initiated by poly(A) shortening of the mRNA. In the 5' to 3' pathway, this is followed by decapping which then permits the 5' to 3' exonucleolytic degradation of transcripts. In the 3' to 5' pathway, the exosome, a large multisubunit complex, plays a key role. The exosome exists in archaeal cells, too. In bacteria, endoribonuclease E, a key enzyme involved in RNA decay and processing, organizes a protein complex called degradosome. RNase E or R interacts with the phosphate-dependent exoribonuclease polynucleotide phosphorylase, DEAD-box helicases, and additional factors in the RNA-degrading complex.

Genes:
* Prubr_08480: hypothetical protein [K08300; EC 3.1.26.12]
* eno1 (Prubr_14410): enolase 1 [K01689; EC 4.2.1.11]
* pnp (Prubr_40620): polyribonucleotide nucleotidyltransferase [K00962; EC 2.7.7.8]
* cshA (Prubr_68040): DEAD-box ATP-dependent RNA helicase CshA [K05592; EC 5.6.2.7]
* recQ_1 (Prubr_06610): ATP-dependent DNA helicase RecQ [K03654; EC 5.6.2.4]
* Prubr_16730: ATP-dependent DNA helicase RecQ [K03654; EC 5.6.2.4]
* recQ_2 (Prubr_48130): ATP-dependent DNA helicase RecQ [K03654; EC 5.6.2.4]
* Prubr_37470: hypothetical protein [K03628]
* rny (Prubr_41340): ribonuclease Y [K18682; EC 3.1.-.-]
* rnj (Prubr_40790): ribonuclease J [K12574; EC 3.1.-.-]
* dnaK (Prubr_23870): chaperone protein DnaK [K04043]
* Prubr_26660: hypothetical protein [K04043]
* Prubr_36310: hypothetical protein [K04043]
* Prubr_60930: hypothetical protein [K04043]
* groL1 (Prubr_15180): 60 kDa chaperonin 1 [K04077; EC 5.6.1.7]
* groL2 (Prubr_30990): 60 kDa chaperonin 2 [K04077; EC 5.6.1.7]
* ppk (Prubr_39460): polyphosphate kinase [K00937; EC 2.7.4.1]
* Prubr_08140: hypothetical protein [K22468; EC 2.7.4.34]
